Elizabethkingia sp. 2-6
=======================

Carbohydrate-active enzymes of this genome, by CAZy family (locus or protein name [GenBank protein]).
Taxonomy ID: 2575699
Lineage: cellular organisms; Bacteria; Pseudomonadati; FCB group; Bacteroidota/Chlorobiota group; Bacteroidota; Flavobacteriia; Flavobacteriales; Weeksellaceae; Elizabethkingia; unclassified Elizabethkingia
Glycoside Hydrolases (GH) in 65 proteins; GlycosylTransferases (GT) in 44 proteins; Polysaccharide Lyases (PL) in 3 proteins; Carbohydrate Esterases (CE) in 3 proteins; Auxiliary Activitys (AA) in 1 proteins; Carbohydrate-Binding Modules (CBM) in 12 proteins

GH1 (1): FCS00_17175 [QCO48007.1]
GH2 (4): FCS00_18045 [QCO48171.1]; FCS00_13140 [QCO47274.1]; FCS00_04315 [QCO48607.1]; FCS00_12490 [QCO48668.1]
GH3 (5): FCS00_14440 (BglX) [QCO47509.1]; FCS00_17100 [QCO47995.1]; FCS00_13390 [QCO47318.1]; FCS00_04735 [QCO45710.1]; FCS00_15125 [QCO47635.1]
GH5+CBM6 (1): FCS00_19005 [QCO48349.1]
GH13 (2): FCS00_04195 [QCO45608.1]; FCS00_13085 [QCO47263.1]
GH16 (1): FCS00_02650 [QCO45322.1]
GH18 (4): FCS00_03470 [QCO45470.1]; FCS00_07230 [QCO46178.1]; FCS00_15380 [QCO47686.1]; FCS00_07225 [QCO46177.1]
GH18+CBM12 (1): FCS00_16525 [QCO47892.1]
GH18+CE4+GT2 (1): FCS00_19225 [QCO48388.1]
GH19 (1): FCS00_07450 [QCO46220.1]
GH20 (4): FCS00_09440 [QCO46587.1]; FCS00_01965 [QCO45194.1]; FCS00_04340 [QCO45636.1]; FCS00_18835 [QCO48321.1]
GH23 (1): FCS00_02765 [QCO48596.1]
GH25 (1): FCS00_07825 [QCO48631.1]
GH27 (1): FCS00_03410 [QCO45459.1]
GH29 (6): FCS00_00200 [QCO44863.1]; FCS00_10685 [QCO46818.1]; FCS00_04305 [QCO45630.1]; FCS00_18050 [QCO48172.1]; FCS00_14250 [QCO47474.1]; FCS00_17095 [QCO47994.1]
GH29+CBM32 (1): FCS00_16995 [QCO47977.1]
GH31+CBM32 (1): FCS00_00990 [QCO45011.1]
GH35 (1): FCS00_12670 [QCO47192.1]
GH37 (1): FCS00_18475 [QCO48255.1]
GH43+CBM32 (1): FCS00_00685 [QCO44954.1]
GH63 (1): FCS00_01145 [QCO45042.1]
GH65 (1): FCS00_18420 [QCO48244.1]
GH73 (1): FCS00_18100 [QCO48181.1]
GH73+CBM50+CBM50 (1): FCS00_07545 [QCO46236.1]
GH88 (1): FCS00_03020 [QCO45387.1]
GH89 (1): FCS00_13840 [QCO47401.1]
GH92 (3): FCS00_13440 [QCO48674.1]; FCS00_01315 [QCO45073.1]; FCS00_08680 [QCO46448.1]
GH95 (2): FCS00_07080 [QCO46148.1]; FCS00_13170 [QCO47280.1]
GH97 (2): FCS00_12010 [QCO47070.1]; FCS00_01140 [QCO45041.1]
GH108 (1): FCS00_05005 [QCO45757.1]
GH109 (1): FCS00_18255 [QCO48212.1]
GH123 (1): FCS00_04355 [QCO45639.1]
GH125 (1): FCS00_01265 [QCO45063.1]
GH130 (3): FCS00_16425 [QCO47878.1]; FCS00_20115 [QCO48558.1]; FCS00_19685 [QCO48475.1]
GH144 (1): FCS00_14435 [QCO47508.1]
GH154 (1): FCS00_04095 [QCO45590.1]
GH171 (1): FCS00_05635 [QCO45878.1]
GHnc (1): FCS00_12825 [QCO47222.1]
GT1 (1): FCS00_09005 [QCO46503.1]
GT2 (13): FCS00_14535 [QCO47525.1]; FCS00_09390 [QCO46577.1]; FCS00_14570 [QCO47532.1]; FCS00_00445 [QCO44910.1]; FCS00_09860 [QCO46663.1]; FCS00_03390 [QCO45455.1]; FCS00_14515 [QCO47521.1]; FCS00_14545 [QCO47527.1]; FCS00_18000 [QCO48162.1]; FCS00_01210 [QCO45053.1]; FCS00_14550 [QCO47528.1]; FCS00_09410 [QCO46581.1]; FCS00_17305 [QCO48030.1]
GT4 (11): FCS00_14695 [QCO47556.1]; FCS00_14685 [QCO47554.1]; FCS00_00435 [QCO44908.1]; FCS00_14580 [QCO47534.1]; FCS00_13385 (BshA) [QCO47317.1]; FCS00_16420 [QCO47877.1]; FCS00_09405 [QCO46580.1]; FCS00_14590 [QCO47536.1]; FCS00_18170 [QCO48195.1]; FCS00_14600 [QCO47538.1]; FCS00_14720 [QCO47561.1]
GT5 (2): FCS00_14840 (fragment) [QCO47583.1]; FCS00_01255 [QCO45062.1]
GT8 (1): FCS00_14540 [QCO47526.1]
GT14 (1): FCS00_16445 [QCO47881.1]
GT19 (1): FCS00_09140 [QCO46530.1]
GT28 (1): FCS00_10300 (MurG) [QCO46745.1]
GT30 (1): FCS00_09285 [QCO48643.1]
GT32 (3): FCS00_00995 [QCO45012.1]; FCS00_15970 [QCO47796.1]; FCS00_14530 [QCO47524.1]
GT35 (1): FCS00_04395 (GlgP) [QCO45647.1]
GT51 (2): FCS00_17745 (MtgA) [QCO48113.1]; FCS00_11245 [QCO46922.1]
GT119 (2): FCS00_10890 [QCO46858.1]; FCS00_10305 [QCO46746.1]
GT122 (1): FCS00_14690 [QCO47555.1]
GT129 (1): FCS00_14575 [QCO47533.1]
GTnc (1): FCS00_15150 [QCO47640.1]
PL8 (2): FCS00_15300 [QCO47670.1]; FCS00_15295 [QCO47669.1]
PL35 (1): FCS00_15310 [QCO47672.1]
CE11 (1): FCS00_16790 [QCO47938.1]
CE14 (1): FCS00_09235 (Bshb1) [QCO46547.1]
AA10+CBM12 (1): FCS00_16530 [QCO47893.1]
CBM13 (1): FCS00_01660 [QCO45137.1]
CBM20+CBM20+GH77 (1): FCS00_09015 [QCO46505.1]
CBM32 (1): FCS00_02050 [QCO45211.1]
CBM48+GH13 (1): FCS00_01260 (GlgB) [QCO48584.1]
CBM50+CBM50+CBM50+CBM50 (1): FCS00_12255 [QCO47115.1]